Galactose degradation II

Organism: Secale cereale
Source: Plant Reactome R-SCR-1119452; GO: beta-D-galactose catabolic process via UDP-galactose, Leloir pathway (GO:0033499)

Inferred computationally, by protein orthology, from the curated rice pathway; names of forms and residue numbers follow that pathway's proteins.

Part of: Carbohydrate metabolism

Steps, following the curated links (steps without a link are placed after those that make their inputs), forming a cycle whose starting point here is arbitrary:

1. UTP--glucose-1-phosphate uridylyltransferase
PPi + UDP-Glc => G1P + UTP
Takes place in: cytosol
Catalyst: SECCE5Rv1G0350760, UTP:glucose-1-phosphate uridylyltransferase activity (EC 2.7.7.9)
Where:
  UDP-Glc = UDP-alpha-D-glucose(2-)
  G1P = alpha-D-glucose 1-phosphate(2-)
Follows, from another pathway: Phosphoglucomutase (in Starch biosynthesis)
Followed by: step 3, step 2
Leads on, in another pathway, to: Phosphoglucomutase (in Starch biosynthesis); Sucrose-phosphate synthase (in Sucrose biosynthesis); Phosphoglucomutase (plastid stroma) (in Starch biosynthesis)

2. UDP-glucose 4-epimerase
UDP-Gal => UDP-Glc
Takes place in: cytosol
Catalyst: UDP-glucose 4-epimerase, UDP-glucose 4-epimerase activity (EC 5.1.3.2)
Where:
  UDP-Gal = UDP-alpha-D-galactose(2-)
  UDP-glucose 4-epimerase = any of SECCE5Rv1G0340920, SECCE5Rv1G0323780
Followed by: step 3, step 1, step 4

3. Sucrose synthase
Fru + UDP-Glc => Suc + UDP
Takes place in: cytosol
Catalyst: sucrose synthase, sucrose synthase activity (EC 2.4.1.13)
Where:
  Fru = D-fructose
  Suc = sucrose
  sucrose synthase = any of SECCE2Rv1G0082410, Homologues of sucrose synthase (LOC_OS04G24430.1), Homologues of sucrose synthase (LOC_OS02G58480.1), SECCE4Rv1G0240300, Homologues of sucrose synthase (LOC_OS03G28330.1), SECCE4Rv1G0255540
  Homologues of sucrose synthase (LOC_OS04G24430.1) = any of SECCE2Rv1G0115080, SECCE6Rv1G0445750
  Homologues of sucrose synthase (LOC_OS02G58480.1) = any of SECCE3Rv1G0213330, SECCE6Rv1G0435120
  Homologues of sucrose synthase (LOC_OS03G28330.1) = any of SECCE4Rv1G0275550, SECCE4Rv1G0275570
Followed by: step 1

4. UDP-glucose 6-dehydrogenase
UDP-Glc + H2O + 2 NAD+ => UDP-GlcA + 2 NADH
Takes place in: cytosol
Catalyst: Homologues of UDP-glucose 6-dehydrogenase (LOC_OS12G25690.1), UDP-glucose 6-dehydrogenase activity (EC 1.1.1.22)
Where:
  UDP-GlcA = UDP-alpha-D-glucuronate(3-)
  Homologues of UDP-glucose 6-dehydrogenase (LOC_OS12G25690.1) = any of SECCE5Rv1G0353670, SECCE4Rv1G0220060
Leads on, in another pathway, to: UDP-glucuronate decarboxylase (in UDP-D-xylose biosynthesis)

5. Galactokinase
ATP + Gal => Gal1P + ADP
Takes place in: cytosol
Catalyst: SECCE7Rv1G0462120, galactokinase activity (EC 2.7.1.6)
Where:
  Gal = aldehydo-D-galactose
  Gal1P = alpha-D-galactose 1-phosphate

Participating genes (15): SECCE2Rv1G0082410, SECCE2Rv1G0115080, SECCE3Rv1G0213330, SECCE4Rv1G0220060, SECCE4Rv1G0240300, SECCE4Rv1G0255540, SECCE4Rv1G0275550, SECCE4Rv1G0275570, SECCE5Rv1G0323780, SECCE5Rv1G0340920, SECCE5Rv1G0350760, SECCE5Rv1G0353670, SECCE6Rv1G0435120, SECCE6Rv1G0445750, SECCE7Rv1G0462120